Carbohydrate-active enzymes of one genome, by CAZy family (locus or protein name [GenBank protein]).
Glycoside Hydrolases (GH) in 80 proteins; GlycosylTransferases (GT) in 49 proteins; Polysaccharide Lyases (PL) in 6 proteins; Carbohydrate Esterases (CE) in 7 proteins; Carbohydrate-Binding Modules (CBM) in 16 proteins

GH2 (4): CAB38_03600 [QCZ72056.1]; CAB38_04605 [QCZ72212.1]; CAB38_22135 [QCZ74925.1]; CAB38_17655 [QCZ74228.1]
GH3 (6): CAB38_09790 [QCZ73029.1]; CAB38_11715 [QCZ73334.1]; CAB38_01410 [QCZ71706.1]; CAB38_03605 [QCZ72057.1]; CAB38_22275 [QCZ74949.1]; CAB38_22865 [QCZ75049.1]
GH5 (4): CAB38_01435 [QCZ71709.1]; CAB38_12670 [QCZ73462.1]; CAB38_12680 [QCZ73463.1]; CAB38_12690 [QCZ73464.1]
GH5+CBM2 (1): CAB38_16140 [QCZ73986.1]
GH9 (1): CAB38_01590 [QCZ71734.1]
GH12 (2): CAB38_08020 (fragment) [QCZ72748.1]; CAB38_08010 (fragment) [QCZ75231.1]
GH13 (5): CAB38_12095 (TreS) [QCZ73379.1]; CAB38_09125 [QCZ72920.1]; CAB38_12090 [QCZ73378.1]; CAB38_18155 [QCZ74308.1]; CAB38_15060 (TreY) [QCZ73821.1]
GH15 (3): CAB38_07850 [QCZ72726.1]; CAB38_10845 [QCZ73201.1]; CAB38_04320 [QCZ72169.1]
GH16 (1): CAB38_07215 [QCZ72632.1]
GH18 (1): CAB38_03590 [QCZ72055.1]
GH19 (2): CAB38_06890 [QCZ72575.1]; CAB38_15265 [QCZ73853.1]
GH23 (2): CAB38_08325 [QCZ72785.1]; CAB38_21325 [QCZ75442.1]
GH23+CBM50 (2): CAB38_06760 [QCZ72555.1]; CAB38_19555 [QCZ74542.1]
GH28 (2): CAB38_05100 [QCZ72290.1]; CAB38_17415 [QCZ74187.1]
GH29 (2): CAB38_03585 [QCZ72054.1]; CAB38_22125 [QCZ74923.1]
GH30 (1): CAB38_18875 [QCZ74435.1]
GH31 (1): CAB38_01305 [QCZ75129.1]
GH33 (1): CAB38_03670 [QCZ72066.1]
GH35 (2): CAB38_03645 [QCZ72062.1]; CAB38_01300 [QCZ75128.1]
GH37 (1): CAB38_16075 (TreA) [QCZ73977.1]
GH39 (1): CAB38_10700 [QCZ73175.1]
GH43+CBM91 (4): CAB38_11710 [QCZ73333.1]; CAB38_11420 [QCZ73293.1]; CAB38_07275 [QCZ72640.1]; CAB38_12145 [QCZ73387.1]
GH51 (1): CAB38_07210 [QCZ72631.1]
GH53 (2): CAB38_15840 [QCZ73943.1]; CAB38_22140 [QCZ75463.1]
GH73 (1): CAB38_20705 (FlgJ) [QCZ74722.1]
GH74 (1): CAB38_01290 [QCZ71690.1]
GH77 (1): CAB38_15055 [QCZ73820.1]
GH84 (1): CAB38_10095 [QCZ73081.1]
GH89 (1): CAB38_17660 [QCZ74229.1]
GH92 (3): CAB38_07835 [QCZ72723.1]; CAB38_09000 [QCZ72898.1]; CAB38_03640 [QCZ72061.1]
GH94 (1): CAB38_11500 [QCZ73306.1]
GH97 (1): CAB38_04610 [QCZ72213.1]
GH98+CBM35 (1): CAB38_18275 [QCZ74330.1]
GH103 (2): CAB38_12380 [QCZ73414.1]; CAB38_17420 (MltB) [QCZ74188.1]
GH108 (1): CAB38_00440 [QCZ71547.1]
GH115 (1): CAB38_11495 [QCZ73305.1]
GH125 (1): CAB38_03635 [QCZ72060.1]
GH144 (1): CAB38_05515 [QCZ72358.1]
GH146 (1): CAB38_19700 [QCZ74565.1]
GH158 (1): CAB38_18110 [QCZ74304.1]
GHnc (3): CAB38_16930 [QCZ74113.1]; CAB38_14995 [QCZ73812.1]; CAB38_05865 (MltG) [QCZ72415.1]
GT1 (2): CAB38_10050 [QCZ73074.1]; CAB38_06155 [QCZ72457.1]
GT2 (11): CAB38_08120 [QCZ72757.1]; CAB38_06165 [QCZ72459.1]; CAB38_00885 [QCZ71621.1]; CAB38_10875 [QCZ73207.1]; CAB38_01830 [QCZ71765.1]; CAB38_09410 [QCZ72961.1]; CAB38_09990 [QCZ73063.1]; CAB38_03450 [QCZ72030.1]; CAB38_19765 (PgaC) [QCZ74571.1]; CAB38_16175 [QCZ73991.1]; CAB38_16515 [QCZ74042.1]
GT2+GT2 (2): CAB38_17115 [QCZ74144.1]; CAB38_20575 [QCZ74700.1]
GT2+GTnc (1): CAB38_03775 [QCZ72084.1]
GT4 (10): CAB38_00925 [QCZ71628.1]; CAB38_12605 [QCZ73451.1]; CAB38_13120 [QCZ73531.1]; CAB38_12610 [QCZ73452.1]; CAB38_06220 [QCZ72469.1]; CAB38_00920 [QCZ71627.1]; CAB38_08990 [QCZ72896.1]; CAB38_19435 [QCZ74525.1]; CAB38_17120 [QCZ75392.1]; CAB38_16360 [QCZ74017.1]
GT5 (1): CAB38_15040 [QCZ73817.1]
GT9 (1): CAB38_19595 [QCZ74549.1]
GT19 (1): CAB38_22665 [QCZ75013.1]
GT20 (1): CAB38_04325 (OtsA) [QCZ72170.1]
GT25 (1): CAB38_13730 [QCZ73617.1]
GT26 (1): CAB38_06195 [QCZ75200.1]
GT28 (1): CAB38_18045 (MurG) [QCZ74292.1]
GT30 (1): CAB38_08975 [QCZ72893.1]
GT32 (1): CAB38_01615 [QCZ71738.1]
GT41 (1): CAB38_18925 [QCZ74442.1]
GT51 (4): CAB38_03770 (MrcB) [QCZ72083.1]; CAB38_03455 [QCZ72031.1]; CAB38_05765 (PbpC) [QCZ72398.1]; CAB38_17135 [QCZ74145.1]
GT70 (1): CAB38_06205 [QCZ72466.1]
GT94 (1): CAB38_06215 [QCZ72468.1]
GT119 (2): CAB38_18040 (FtsW) [QCZ74291.1]; CAB38_17410 [QCZ74186.1]
GT121 (2): CAB38_09415 [QCZ72962.1]; CAB38_08985 [QCZ72895.1]
GTnc (2): CAB38_08160 [QCZ72759.1]; CAB38_17780 [QCZ74247.1]
PL1 (3): CAB38_03200 [QCZ71988.1]; CAB38_05085 (fragment) [QCZ72288.1]; CAB38_08330 [QCZ72786.1]
PL3 (1): CAB38_02855 [QCZ71928.1]
PL4 (1): CAB38_08005 [QCZ72747.1]
PL9 (1): CAB38_22070 [QCZ74918.1]
CE4 (1): CAB38_14340 (PuuE) [QCZ73707.1]
CE4+GH153 (1): CAB38_19770 (PgaB) [QCZ74572.1]
CE9 (1): CAB38_17690 (NagA) [QCZ74234.1]
CE11 (1): CAB38_18075 [QCZ74298.1]
CE12 (1): CAB38_12175 [QCZ73392.1]
CE20 (2): CAB38_11700 [QCZ73331.1]; CAB38_01295 [QCZ75127.1]
CBM48+GH13 (5): CAB38_12100 [QCZ73380.1]; CAB38_04505 (GlgX) [QCZ72197.1]; CAB38_15070 (GlgX) [QCZ73823.1]; CAB38_15045 [QCZ73818.1]; CAB38_15050 (TreZ) [QCZ73819.1]
CBM50 (3): CAB38_09660 [QCZ73006.1]; CAB38_09440 [QCZ72967.1]; CAB38_01070 [QCZ71652.1]

Name of this entry: Xanthomonas citri pv. punicae NCPPB 3563.